Glyoxylate cycle in Vibrio comitans NBRC 102076

Class: Carbohydrate metabolism. Proteins placed by automatic annotation (unreviewed entries).

Sub-pathway: (S)-malate from isocitrate
Step 2 of 2: malate synthase (EC 2.3.3.9). Genes: glcB (VCO01S_04820, A0A4Y3IIE1)
  glyoxylate + acetyl-CoA + H2O = (S)-malate + CoA + H(+) [RHEA:18181]
